L-arginine biosynthesis in Betta splendens

Class: Amino-acid biosynthesis. Proteins placed by automatic annotation (unreviewed entries).

Sub-pathway: L-arginine from L-ornithine and carbamoyl phosphate
Step 2 of 3: argininosuccinate synthase (EC 6.3.4.5). Genes: ass1 (A0A6P7NZW4)
  L-citrulline + L-aspartate + ATP = 2-(N(omega)-L-arginino)succinate + AMP + diphosphate + H(+) [RHEA:10932]
